Organism: Fragaria vesca
Source: MapMan bin assignment (PLAZA 5.0)

Component RAD9 (1):
FvH4_6g06510

Component RAD1-LIKE (1):
FvH4_5g22650

Component HUS1 (1):
FvH4_6g29440

MapMan bin: DNA damage response > DNA damage sensing and signalling > DNA damage checkpoint activation > 9-1-1 DNA damage sensor complex
Identifier: 14.1.3.2
Parent bin: DNA damage response > DNA damage sensing and signalling > DNA damage checkpoint activation
Child terms with annotated genes: DNA damage response > DNA damage sensing and signalling > DNA damage checkpoint activation > 9-1-1 DNA damage sensor complex > component RAD9 (1); DNA damage response > DNA damage sensing and signalling > DNA damage checkpoint activation > 9-1-1 DNA damage sensor complex > component RAD1-LIKE (1); DNA damage response > DNA damage sensing and signalling > DNA damage checkpoint activation > 9-1-1 DNA damage sensor complex > component HUS1 (1)
